Guanine degradation in Bullifex porci

Class: Purine metabolism. Proteins placed by automatic annotation (unreviewed entries).

Other members. Genes: FYJ80_03945 (A0A7X2TPY9)
